# Oxidative phosphorylation - Hordeum vulgare subsp. vulgare (domesticated barley)
KEGG pathway hvg00190
Organism: Hordeum vulgare subsp. vulgare (domesticated barley) (Eukaryotes > Plants > Monocots > Grass family)
Genes are placed on KEGG's reference pathway by orthology. The organism may not use every step.
Class: Metabolism > Energy metabolism

Reactions
  Succinate + Quinone => Fumarate + Hydroquinone. Quinone + Succinate <=> Hydroquinone + Fumarate (R02164, EC 1.3.5.1). Catalysed by succinate dehydrogenase (ubiquinone) subunit 4: 123440345, 123445373.
  Ubiquinone + NADH + H+ => Ubiquinol + NAD+. Ubiquinone + NADH + H+ + 4 H+ <=> Ubiquinol + NAD+ + 4 H+ (R11945, EC 7.1.1.2). Catalysed by NADH-ubiquinone oxidoreductase chain 1: 123426253; NADH-ubiquinone oxidoreductase chain 3: 123426648; NADH-ubiquinone oxidoreductase chain 5: 123442467; NADH dehydrogenase (ubiquinone) Fe-S protein 1: 123447499; NADH dehydrogenase (ubiquinone) Fe-S protein 3: 123416976, 123426638; NADH dehydrogenase (ubiquinone) Fe-S protein 7: 123444298; NADH dehydrogenase (ubiquinone) Fe-S protein 8: 123452451; NADH dehydrogenase (ubiquinone) flavoprotein 1: 123426044; NADH dehydrogenase (ubiquinone) flavoprotein 2: 123447687; NAD(P)H-quinone oxidoreductase subunit 1: 123417009, 123417010, 123418295, 123418296, 123418535, 123418536, 123418732, 123418733, 123418812, 123418813, 123419084, 123419410, 123419412, 123419607, 123419609, 123419970, 123419971, 123419997, 123419998, 123420066, 123420067, 123420117, 123420353, 123420354, 123420615, 123420616, 123420798, 123420799, 123420946, 123420947, 123421065, 123421066, 123421456, 123421457, 123421494, 123421495, 123422104, 123422105, 123422263, 123422264, 123422525, 123422526, 123423235, 123423236, 123423788, 123423807, 123423808, ndhA (4525172); NAD(P)H-quinone oxidoreductase subunit 3: ndhC (4525142); NAD(P)H-quinone oxidoreductase subunit 4: 123423806, ndhD (4525167); NAD(P)H-quinone oxidoreductase subunit 4L: ndhE (4525169); NAD(P)H-quinone oxidoreductase subunit 5: ndhF (4525163); NAD(P)H-quinone oxidoreductase subunit 6: ndhG (4525170); NAD(P)H-quinone oxidoreductase subunit H: ndhH (4525173); NAD(P)H-quinone oxidoreductase subunit K: 123423585, ndhK (4525141).

Other genes on the map
  123407479: ubiquinol-cytochrome c reductase cytochrome c1 subunit [K00413]
  123441836: ubiquinol-cytochrome c reductase subunit 9 [K00419]
  123402935: H+-transporting ATPase [K01535; EC 7.1.2.1]
  123409219: H+-transporting ATPase [K01535; EC 7.1.2.1]
  123411883: H+-transporting ATPase [K01535; EC 7.1.2.1]
  123428077: H+-transporting ATPase [K01535; EC 7.1.2.1]
  123442553: H+-transporting ATPase [K01535; EC 7.1.2.1]
  123447201: H+-transporting ATPase [K01535; EC 7.1.2.1]
  123449631: H+-transporting ATPase [K01535; EC 7.1.2.1]
  123450140: H+-transporting ATPase [K01535; EC 7.1.2.1]
  123450892: H+-transporting ATPase [K01535; EC 7.1.2.1]
  123452089: H+-transporting ATPase [K01535; EC 7.1.2.1]
  123422840: ATP synthase subunit a, chloroplastic [K02108]
  123448996: F-type H+-transporting ATPase subunit b [K02109]
  atpF (4525126): F-type H+-transporting ATPase subunit b [K02109]
  atpH (4525125): F-type H+-transporting ATPase subunit c [K02110]
  123402736: F-type H+-transporting ATPase subunit delta [K02113]
  atpE (4525185): F-type H+-transporting ATPase subunit epsilon [K02114]
  123425909: F-type H+-transporting ATPase subunit gamma [K02115]
  123416997: ATP synthase subunit 9, mitochondrial [K02128]
  123449418: ATP synthase subunit beta, mitochondrial-like [K02133; EC 7.1.2.2]
  123426078: F-type H+-transporting ATPase subunit delta [K02134]
  123444428: F-type H+-transporting ATPase subunit epsilon [K02135]
  123428245: F-type H+-transporting ATPase subunit gamma [K02136]
  123402581: F-type H+-transporting ATPase subunit O [K02137]
  123426649: F-type H+-transporting ATPase subunit d [K02138]
  123425756: V-type H+-transporting ATPase subunit H [K02144]
  123413431: V-type H+-transporting ATPase subunit A [K02145; EC 7.1.2.2]
  123443779: V-type H+-transporting ATPase subunit d [K02146]
  123406953: V-type proton ATPase subunit B 1 [K02147]
  123452666: V-type proton ATPase subunit C-like [K02148]
  123413913: V-type proton ATPase subunit E [K02150]
  123443687: V-type H+-transporting ATPase subunit F [K02151]
  123427724: V-type H+-transporting ATPase subunit G [K02152]
  123409800: V-type H+-transporting ATPase subunit e [K02153]
  123444969: V-type proton ATPase subunit a1 [K02154]
  123395270: V-type proton ATPase 16 kDa proteolipid subunit-like [K02155]
  123402118: heme o synthase [K02257; EC 2.5.1.141]
  123447536: cytochrome c oxidase assembly protein subunit 11 [K02258]
  123402726: cytochrome c oxidase assembly protein subunit 17 [K02260]
  123416989: cytochrome c oxidase subunit 3 [K02262]
  123452435: cytochrome c oxidase subunit 6a [K02266]
  123443856: V-type H+-transporting ATPase 21kDa proteolipid subunit [K03661]
  123425515: NADH dehydrogenase (ubiquinone) Fe-S protein 4 [K03937]
  123411736: NADH dehydrogenase (ubiquinone) Fe-S protein 5 [K03938]
  123410654: NADH dehydrogenase (ubiquinone) Fe-S protein 6 [K03939]
  123444541: NADH dehydrogenase (ubiquinone) 1 alpha subcomplex subunit 1 [K03945]
  123426435: NADH dehydrogenase (ubiquinone) 1 alpha subcomplex subunit 2 [K03946]
  123448806: NADH dehydrogenase (ubiquinone) 1 alpha subcomplex subunit 5 [K03949]
  123425075: NADH dehydrogenase (ubiquinone) 1 alpha subcomplex subunit 6 [K03950]
  123448890: NADH dehydrogenase (ubiquinone) 1 alpha subcomplex subunit 8 [K03952]
  123401508: NADH dehydrogenase (ubiquinone) 1 alpha subcomplex subunit 9 [K03953]
  123449787: NADH dehydrogenase (ubiquinone) 1 beta subcomplex subunit 7 [K03963]
  123411276: NADH dehydrogenase (ubiquinone) 1 beta subcomplex subunit 9 [K03965]
  123436338: NADH dehydrogenase (ubiquinone) 1 beta subcomplex subunit 10 [K03966]
  123436971: NADH dehydrogenase (ubiquinone) 1 alpha subcomplex subunit 12 [K11352]
  123449458: NADH dehydrogenase (ubiquinone) 1 alpha subcomplex subunit 13 [K11353]

Modules complete in this genome
  NADH dehydrogenase (ubiquinone) Fe-S protein/flavoprotein complex, mitochondria (M00143)
  NAD(P)H:quinone oxidoreductase, chloroplasts and cyanobacteria (M00145)
  F-type ATPase, prokaryotes and chloroplasts (M00157)
